Organism: Bradyrhizobium cytisi. Proteins placed by automatic annotation (unreviewed entries).

Other members. Genes: FXB38_13090 (A0A5S4X4Y3)

Pathway: S-adenosyl-L-methionine biosynthesis (amino-acid biosynthesis) in Bradyrhizobium cytisi.
